Organism: Nannocystis poenicansa FL3, genome GCF_026965555.1 (Myxococcota); 2 of 17 orthologous groups of one pathway present.

- Ycf3, Photosystem I assembly protein Ycf3, contains TPR repeats (COG5713): O0S08_RS00950 (WP_269037038.1, 489 aa), O0S08_RS33115 (WP_269033419.1, 1104 aa), O0S08_RS46005 (WP_269035881.1, 899 aa)
- Ycf37, Photosystem I assembly protein Ycf37, contains TPR repeats (COG5714): O0S08_RS41090 (WP_269034975.1, 1116 aa)
Not found in this genome: PsaA (COG5701), PsaB (COG5702), PsaC (COG5703), PsaD (COG5704), PsaE (COG5705), PsaF (COG5706), PsaI (COG5707), PsaJ (COG5708), PsaK (COG5709), PsaL (COG5710), PsaM (COG5711), Ycf4 (COG5712), Ycf33 (COG5715), LHCA5 (COG5743), PsaX (COG5745)

Pathway or system: Photosystem I.
